Organism: Viridibacillus JNUCC-6, genome GCF_015159555.1 (Bacilli); 19 of 24 orthologous groups of one pathway present.

- CysG, Uroporphyrinogen-III C-methyltransferase (COG0007; EC 2.1.1.107): JNUCC6_RS02655 (WP_193739526.1, 256 aa)
  uroporphyrinogen III + 2 S-adenosyl-L-methionine = precorrin-2 + 2 S-adenosyl-L-homocysteine + H(+)
- CobF, Precorrin-2 methylase (COG2243; EC 2.1.1.130): JNUCC6_RS02630 (WP_193739521.1, 235 aa)
  precorrin-2 + S-adenosyl-L-methionine = precorrin-3A + S-adenosyl-L-homocysteine + H(+)
- CobJ, Precorrin-3B methylase (COG1010; EC 2.1.1.131): JNUCC6_RS02600 (WP_193739515.1, 557 aa)
  precorrin-3B + S-adenosyl-L-methionine = precorrin-4 + S-adenosyl-L-homocysteine + 3 H(+)
- CobM, Precorrin-4 methylase (COG2875; EC 2.1.1.133;EC 2.1.1.271): JNUCC6_RS02635 (WP_193739522.1, 260 aa)
  precorrin-4 + S-adenosyl-L-methionine = precorrin-5 + S-adenosyl-L-homocysteine; Co-precorrin-4 + S-adenosyl-L-methionine = Co-precorrin-5A + S-adenosyl-L-homocysteine + H(+)
- CobK, Precorrin-6x reductase (COG2099; EC 1.3.1.54): JNUCC6_RS02610 (WP_193739517.1, 256 aa)
  precorrin-6B + NADP(+) = precorrin-6A + NADPH + 2 H(+)
- CobL, Precorrin-6B methylase 1 (COG2241; EC 2.1.1.132): JNUCC6_RS02625 (WP_193739520.1, 406 aa)
  precorrin-6B + 2 S-adenosyl-L-methionine = precorrin-8X + 2 S-adenosyl-L-homocysteine + CO2 + 3 H(+)
- CobL, Precorrin-6B methylase 2 (COG2242; EC 2.1.1.132): JNUCC6_RS02625 (WP_193739520.1, 406 aa)
  precorrin-6B + 2 S-adenosyl-L-methionine = precorrin-8X + 2 S-adenosyl-L-homocysteine + CO2 + 3 H(+)
- CobH, Precorrin-8X methylmutase CbiC/CobH (COG2082; EC 5.4.99.61): JNUCC6_RS02615 (WP_193739518.1, 216 aa)
  precorrin-8X + 3 H(+) = hydrogenobyrinate
- CobB, Cobyrinic acid a,c-diamide synthase (COG1797; EC 6.3.5.9;EC6.3.5.11): JNUCC6_RS02645 (WP_193739524.1, 456 aa)
  hydrogenobyrinate + 2 L-glutamine + 2 ATP + 2 H2O = hydrogenobyrinate a,c-diamide + 2 L-glutamate + 2 ADP + 2 phosphate + 2 H(+); cob(II)yrinate + 2 L-glutamine + 2 ATP + 2 H2O = cob(II)yrinate a,c diamide + 2 L-glutamate + 2 ADP + 2 phosphate + 2 H(+)
- BtuR, ATP:corrinoid adenosyltransferase (COG2109; EC 2.5.1.17): JNUCC6_RS02665 (WP_193739528.1, 178 aa)
  (1) 2 cob(II)alamin + reduced [electron-transfer flavoprotein] + 2 ATP = 2 adenosylcob(III)alamin + 2 triphosphate + oxidized [electron-transfer flavoprotein] + 3 H(+). (2) 2 cob(II)yrinate a,c diamide + reduced [electron-transfer flavoprotein] + 2 ATP = 2 adenosylcob(III)yrinate a,c-diamide + 2 triphosphate + oxidized [electron-transfer flavoprotein] + 3 H(+)
- PduO, Cob(II)alamin adenosyltransferase (COG2096; EC 2.5.1.17): JNUCC6_RS17430 (WP_038180107.1, 198 aa)
  (1) 2 cob(II)alamin + reduced [electron-transfer flavoprotein] + 2 ATP = 2 adenosylcob(III)alamin + 2 triphosphate + oxidized [electron-transfer flavoprotein] + 3 H(+). (2) 2 cob(II)yrinate a,c diamide + reduced [electron-transfer flavoprotein] + 2 ATP = 2 adenosylcob(III)yrinate a,c-diamide + 2 triphosphate + oxidized [electron-transfer flavoprotein] + 3 H(+)
- CobQ, Cobyric acid synthase (COG1492; EC 6.3.5.10): JNUCC6_RS02670 (WP_193739529.1, 497 aa)
  adenosylcob(III)yrinate a,c-diamide + 4 L-glutamine + 4 ATP + 4 H2O = adenosylcob(III)yrate + 4 L-glutamate + 4 ADP + 4 phosphate + 4 H(+)
- CbiB, Cobalamin biosynthesis protein CobD/CbiB (COG1270; EC 6.3.1.10): JNUCC6_RS17400 (WP_193738323.1, 318 aa)
  (1) (R)-1-aminopropan-2-yl phosphate + adenosylcob(III)yrate + ATP = adenosylcob(III)inamide phosphate + ADP + phosphate + H(+). (2) (R)-1-aminopropan-2-ol + adenosylcob(III)yrate + ATP = adenosylcob(III)inamide + ADP + phosphate + H(+)
- CobU, Adenosyl cobinamide kinase/adenosyl cobinamide phosphate guanylyltransferase (COG2087; EC 2.7.7.62;EC 2.7.1.156): JNUCC6_RS17410 (WP_227751977.1, 190 aa), JNUCC6_RS17425 (WP_193738327.1, 133 aa)
  adenosylcob(III)inamide phosphate + GTP + H(+) = adenosylcob(III)inamide-GDP + diphosphate; (1) adenosylcob(III)inamide + GTP = adenosylcob(III)inamide phosphate + GDP + H(+). (2) adenosylcob(III)inamide + ATP = adenosylcob(III)inamide phosphate + ADP + H(+)
- CobS, Cobalamin synthase CobS (adenosylcobinamide-GDP ribazoletransferase) (COG0368; EC 2.7.8.26): JNUCC6_RS17415 (WP_193738326.1, 258 aa)
  (1) alpha-ribazole + adenosylcob(III)inamide-GDP = adenosylcob(III)alamin + GMP + H(+). (2) alpha-ribazole 5'-phosphate + adenosylcob(III)inamide-GDP = adenosylcob(III)alamin 5'-phosphate + GMP + H(+)
- SirB, Sirohydrochlorin ferrochelatase (COG2138; EC 4.99.1.3): JNUCC6_RS02605 (WP_193739516.1, 304 aa)
  (1) Co-sirohydrochlorin + 2 H(+) = sirohydrochlorin + Co(2+). (2) Co-precorrin-2 + 3 H(+) = precorrin-2 + Co(2+)
- CbiG, Cobalt-precorrin 5A hydrolase (COG2073; EC 3.7.1.12): JNUCC6_RS02640 (WP_193739523.1, 375 aa)
  Co-precorrin-5A + H2O = Co-precorrin-5B + acetaldehyde + H(+)
- CbiD, Cobalt-precorrin-5B methyltransferase (COG1903; EC 2.1.1.195): JNUCC6_RS02620 (WP_193739519.1, 370 aa)
  Co-precorrin-5B + S-adenosyl-L-methionine = Co-precorrin-6A + S-adenosyl-L-homocysteine
- CbiZ, Adenosylcobinamide hydrolase (COG1865; EC 3.5.1.90): JNUCC6_RS17395 (WP_193738322.1, 490 aa)
  adenosylcob(III)inamide + H2O = (R)-1-aminopropan-2-ol + adenosylcob(III)yrate
Not found in this genome: CobN (COG1429), CobT2 (COG4547), CobY (COG2266), CbiK (COG4822), CobT (COG2038)

Pathway or system: Cobalamine/B12 biosynthesis.
